Upstream protein: Asgr1
Organism: Rattus norvegicus (translated from human by orthology)
Modification: phosphorylation
Evidence: text mining, prediction, high-throughput screens or automatic expansion of pathway diagrams; not curated as such by hand; the effect may be indirect
Protein name: Asialoglycoprotein receptor 1

Proteins and sites reported downstream:
1. Nos1: Ser1412 [REACH; PMID 25732085]